Organism: Avicennia marina
Source: MapMan bin assignment (PLAZA 5.0)

Genes assigned to this bin (2):
- MSTRG.21061
- MSTRG.17729

MapMan bin: Phytohormone action > signalling peptides > NCRP (non-cysteine-rich-peptide) category > phytosulfokine activity > pythosulfokine precursor polypeptide (PSK)
Identifier: 11.10.1.2.1
Parent bin: Phytohormone action > signalling peptides > NCRP (non-cysteine-rich-peptide) category > phytosulfokine activity
